Helicobacter cinaedi MRY08-1234

Carbohydrate-active enzymes of this genome, by CAZy family (locus or protein name [GenBank protein]).
Taxonomy ID: 213
Lineage: cellular organisms; Bacteria; Pseudomonadati; Campylobacterota; Epsilonproteobacteria; Campylobacterales; Helicobacteraceae; Helicobacter
Glycoside Hydrolases (GH) in 8 proteins; GlycosylTransferases (GT) in 37 proteins; Carbohydrate Esterases (CE) in 1 proteins; Carbohydrate-Binding Modules (CBM) in 1 proteins

GH23 (2): HC081234_09970 [BBB19820.1]; HC081234_04400 [BBB19263.1]
GH23+CBM50 (1): HC081234_22020 [BBB21025.1]
GH25 (1): HC081234_05170 [BBB19340.1]
GH33 (1): HC081234_09270 [BBB19750.1]
GH104 (3): HC081234_14610 [BBB20284.1]; HC081234_15810 (fragment) [BBB20404.1]; HC081234_15820 (fragment) [BBB20405.1]
GT2 (15): HC081234_11950 (fragment) [BBB20018.1]; HC081234_06560 [BBB19479.1]; HC081234_07470 (fragment) [BBB19570.1]; HC081234_20410 (fragment) [BBB20864.1]; HC081234_01640 [BBB18987.1]; HC081234_11940 (fragment) [BBB20017.1]; HC081234_05760 [BBB19399.1]; HC081234_20400 (fragment) [BBB20863.1]; HC081234_07430 [BBB19566.1]; HC081234_19160 [BBB20739.1]; HC081234_07060 [BBB19529.1]; HC081234_07460 (fragment) [BBB19569.1]; HC081234_07490 (fragment) [BBB19572.1]; HC081234_03430 [BBB19166.1]; HC081234_03440 [BBB19167.1]
GT2+GT2 (1): HC081234_18790 [BBB20702.1]
GT4 (4): HC081234_23110 [BBB21134.1]; HC081234_03120 (fragment) [BBB19135.1]; HC081234_01630 [BBB18986.1]; HC081234_18800 (fragment) [BBB20703.1]
GT9 (2): HC081234_01570 [BBB18980.1]; HC081234_10440 [BBB19867.1]
GT10 (1): HC081234_09630 (fragment) [BBB19786.1]
GT11 (2): HC081234_20240 (fragment) [BBB20847.1]; HC081234_20230 (fragment) [BBB20846.1]
GT19 (1): HC081234_19150 [BBB20738.1]
GT25 (1): HC081234_05810 [BBB19404.1]
GT28 (1): HC081234_02140 [BBB19037.1]
GT30 (1): HC081234_02970 [BBB19120.1]
GT51 (2): HC081234_20020 [BBB20825.1]; HC081234_04710 [BBB19294.1]
GT111 (1): HC081234_06530 [BBB19476.1]
GT119 (2): HC081234_18900 [BBB20713.1]; HC081234_12960 [BBB20119.1]
GTnc (3): HC081234_06500 [BBB19473.1]; HC081234_03990 [BBB19222.1]; HC081234_20190 [BBB20842.1]
CE11 (1): HC081234_00880 (fragment) [BBB18911.1]